Pathway: Pantothenate and CoA biosynthesis - Thermoanaerobacter mathranii
KEGG pathway tmt00770
Organism: Thermoanaerobacter mathranii (Prokaryotes > Bacteria > Clostridia > Thermoanaerobacter)
Projected from a reference pathway through KEGG orthologs, so not all of it need apply to this organism.
Class: Metabolism > Metabolism of cofactors and vitamins

Coenzyme A biosynthesis, pantothenate => CoA (module M00120, complete in this genome):
1. Pantothenate => D-4'-Phosphopantothenate. ATP + Pantothenate <=> ADP + D-4'-Phosphopantothenate (R03018, EC 2.7.1.33). Catalysed by type III pantothenate kinase: Tmath_2006.
2. D-4'-Phosphopantothenate => (R)-4'-Phosphopantothenoyl-L-cysteine. CTP + D-4'-Phosphopantothenate + L-Cysteine <=> CMP + Diphosphate + (R)-4'-Phosphopantothenoyl-L-cysteine (R04231, EC 6.3.2.5). Catalysed by phosphopantothenoylcysteine decarboxylase / phosphopantothenate---cysteine ligase: Tmath_1365.
3. (R)-4'-Phosphopantothenoyl-L-cysteine => Pantetheine 4'-phosphate. (R)-4'-Phosphopantothenoyl-L-cysteine <=> Pantetheine 4'-phosphate + CO2 (R03269, EC 4.1.1.36). Catalysed by phosphopantothenoylcysteine decarboxylase / phosphopantothenate---cysteine ligase: Tmath_1365.
4. Pantetheine 4'-phosphate <=> Dephospho-CoA. ATP + Pantetheine 4'-phosphate <=> Diphosphate + Dephospho-CoA (R03035, EC 2.7.7.3). Catalysed by pantetheine-phosphate adenylyltransferase: Tmath_1343.
5. Dephospho-CoA => CoA. ATP + Dephospho-CoA <=> ADP + CoA (R00130, EC 2.7.1.24). Catalysed by dephospho-CoA kinase: Tmath_0851.

Pantothenate biosynthesis, valine/L-aspartate => pantothenate (module M00119, partly present):
1. L-Valine <=> 3-Methyl-2-oxobutanoic acid. L-Valine + 2-Oxoglutarate <=> 3-Methyl-2-oxobutanoic acid + L-Glutamate (R01214, EC 2.6.1.42). Catalysed by branched-chain amino acid aminotransferase: Tmath_0914.
2. 3-Methyl-2-oxobutanoic acid => 2-Dehydropantoate. 5,10-Methylenetetrahydrofolate + 3-Methyl-2-oxobutanoic acid + H2O <=> Tetrahydrofolate + 2-Dehydropantoate (R01226, EC 2.1.2.11). Catalysed by 3-methyl-2-oxobutanoate hydroxymethyltransferase: Tmath_0538.
3. 2-Dehydropantoate <=> (R)-Pantoate. Reaction R02472. No gene is listed for this step.
4. New starting compound: L-Aspartate => beta-Alanine. L-Aspartate <=> beta-Alanine + CO2 (R00489, EC 4.1.1.11). Catalysed by aspartate 1-decarboxylase: Tmath_0536.
5. (R)-Pantoate + beta-Alanine => Pantothenate. ATP + (R)-Pantoate + beta-Alanine <=> AMP + Diphosphate + Pantothenate (R02473, EC 6.3.2.1). Catalysed by pantoate--beta-alanine ligase: Tmath_0537.

Further reactions:
* CoA + Apo-[acyl-carrier protein] => Acyl-carrier protein + Adenosine 3',5'-bisphosphate. CoA + Apo-[acyl-carrier protein] <=> Adenosine 3',5'-bisphosphate + Acyl-carrier protein (R01625, EC 2.7.8.7). Catalysed by holo-[acyl-carrier protein] synthase: Tmath_1834.
* Pyruvate => (S)-2-Acetolactate. (S)-2-Acetolactate + CO2 <=> 2 Pyruvate (R00226, EC 2.2.1.6). Catalysed by acetolactate synthase I/II/III large subunit: Tmath_0037; acetolactate synthase I/III small subunit: Tmath_0030.
* (S)-2-Acetolactate => (R)-2,3-Dihydroxy-3-methylbutanoate. (R)-2,3-Dihydroxy-3-methylbutanoate + NADP+ <=> (S)-2-Acetolactate + NADPH + H+ (R04439, EC 1.1.1.86). Catalysed by ketol-acid reductoisomerase: Tmath_0031.
* (R)-2,3-Dihydroxy-3-methylbutanoate => 3-Methyl-2-oxobutanoic acid. (R)-2,3-Dihydroxy-3-methylbutanoate <=> 3-Methyl-2-oxobutanoic acid + H2O (R04441, EC 4.2.1.9). Catalysed by dihydroxy-acid dehydratase: Tmath_0036.
* Pantetheine => Pantetheine 4'-phosphate. ATP + Pantetheine <=> ADP + Pantetheine 4'-phosphate (R02971, EC 2.7.1.33). Catalysed by type III pantothenate kinase: Tmath_2006.
* N-((R)-Pantothenoyl)-L-cysteine => (R)-4'-Phosphopantothenoyl-L-cysteine. ATP + N-((R)-Pantothenoyl)-L-cysteine <=> ADP + (R)-4'-Phosphopantothenoyl-L-cysteine (R04391, EC 2.7.1.33). Catalysed by type III pantothenate kinase: Tmath_2006.

Modules complete in this genome:
* Valine/isoleucine biosynthesis, pyruvate => valine / 2-oxobutanoate => isoleucine (M00019)
* Coenzyme A biosynthesis, pantothenate => CoA (M00120)
